O-Antigen nucleotide sugar biosynthesis - Pseudomonas donghuensis
KEGG pathway pdw00541
Organism: Pseudomonas donghuensis (Prokaryotes > Bacteria > other Gammaproteobacteria > Pseudomonas)
Projected from a reference pathway through KEGG orthologs, so not all of it need apply to this organism.
Class: Metabolism > Glycan biosynthesis and metabolism

dTDP-L-Rha biosynthesis, Glc-1P => dTDP-L-Rha (module M00793, complete in this genome):
(1) D-Glucose 1-phosphate => dTDP-glucose. dTTP + D-Glucose 1-phosphate <=> Diphosphate + dTDP-glucose (R02328, EC 2.7.7.24). Catalysed by glucose-1-phosphate thymidylyltransferase: rfbA (BV82_1708).
(2) dTDP-glucose => dTDP-4-oxo-6-deoxy-D-glucose. dTDP-glucose <=> dTDP-4-oxo-6-deoxy-D-glucose + H2O (R06513, EC 4.2.1.46). Catalysed by dTDP-glucose 4,6-dehydratase: rfbB (BV82_1709).
(3) dTDP-4-oxo-6-deoxy-D-glucose <=> dTDP-4-dehydro-beta-L-rhamnose (R06514, EC 5.1.3.13). Catalysed by dTDP-4-dehydrorhamnose 3,5-epimerase: rfbC (BV82_1707).
(4) dTDP-4-dehydro-beta-L-rhamnose => dTDP-L-rhamnose. dTDP-L-rhamnose + NADP+ <=> dTDP-4-dehydro-beta-L-rhamnose + NADPH + H+ (R02777, EC 1.1.1.133). Catalysed by dTDP-4-dehydrorhamnose reductase: BV82_5003, rfbD (BV82_1706).

Further reactions:
UDP-glucose => UDP-glucuronate. UDP-glucose + H2O + 2 NAD+ <=> UDP-glucuronate + 2 NADH + 2 H+ (R00286, EC 1.1.1.22). Catalysed by UDPglucose 6-dehydrogenase: BV82_5099.
CDP-4-dehydro-6-deoxy-D-glucose => CDP-4-dehydro-3,6-dideoxy-D-glucose. CDP-4-dehydro-3,6-dideoxy-D-glucose + NAD+ + H2O <=> CDP-4-dehydro-6-deoxy-D-glucose + NADH + H+ (R03391, EC 1.17.1.1). Catalysed by CDP-4-dehydro-6-deoxyglucose reductase, E3: BV82_1612.
CDP-4-dehydro-6-deoxy-D-glucose => CDP-4-dehydro-3,6-dideoxy-D-glucose. CDP-4-dehydro-3,6-dideoxy-D-glucose + NADP+ + H2O <=> CDP-4-dehydro-6-deoxy-D-glucose + NADPH + H+ (R03392, EC 1.17.1.1). Catalysed by CDP-4-dehydro-6-deoxyglucose reductase, E3: BV82_1612.
UDP-N-acetyl-alpha-D-glucosamine <=> UDP-N-acetyl-D-mannosamine (R00420, EC 5.1.3.14). Catalysed by UDP-N-acetylglucosamine 2-epimerase (non-hydrolysing): wecB (BV82_4171).
D-Mannose 1-phosphate <=> GDP-mannose. GTP + D-Mannose 1-phosphate <=> Diphosphate + GDP-mannose (R00885, EC 2.7.7.13). Catalysed by mannose-1-phosphate guanylyltransferase / mannose-6-phosphate isomerase: BV82_3921, BV82_4701.
D-Glucose 1-phosphate <=> UDP-glucose. UTP + D-Glucose 1-phosphate <=> Diphosphate + UDP-glucose (R00289, EC 2.7.7.9). Catalysed by UTP--glucose-1-phosphate uridylyltransferase: galU (BV82_1472).
N-Acetyl-alpha-D-glucosamine 1-phosphate => UDP-N-acetyl-alpha-D-glucosamine. UTP + N-Acetyl-alpha-D-glucosamine 1-phosphate <=> Diphosphate + UDP-N-acetyl-alpha-D-glucosamine (R00416, EC 2.7.7.23). Catalysed by bifunctional UDP-N-acetylglucosamine pyrophosphorylase / glucosamine-1-phosphate N-acetyltransferase: glmU (BV82_2277).

Other genes on the map:
BV82_5002: NAD-dependent epimerase/dehydratase family protein [K01784; EC 5.1.3.2]
BV82_5098: NAD-dependent epimerase [K08679; EC 5.1.3.6]

Modules complete in this genome:
CMP-KDO biosynthesis, ribulose-5P => CMP-KDO (M00063)
ADP-LDmanHep biosynthesis, sedoheptulose-7P => ADP-LDmanHep (M00064)
dTDP-L-Rha biosynthesis, Glc-1P => dTDP-L-Rha (M00793)
